# D-Amino acid metabolism - Anopheles maculipalpis
KEGG pathway amap00470
Organism: Anopheles maculipalpis (Eukaryotes > Animals > Insects > Diptera)
Projected from a reference pathway through KEGG orthologs, so not all of it need apply to this organism.
Only part of this genome's gene assignments is listed here.
Class: Metabolism > Metabolism of other amino acids

Reactions
  cis-4-Hydroxy-D-proline => 1-Pyrroline-4-hydroxy-2-carboxylate. cis-4-Hydroxy-D-proline + Oxygen <=> 1-Pyrroline-4-hydroxy-2-carboxylate + Hydrogen peroxide (R04221, EC 1.4.3.3). Catalysed by D-amino-acid oxidase: Daao2 (126558318), 126558461.
  D-Ornithine => 5-Amino-2-oxopentanoic acid. D-Ornithine + H2O + Oxygen <=> 5-Amino-2-oxopentanoic acid + Ammonia + Hydrogen peroxide (R02457, EC 1.4.3.3). Catalysed by D-amino-acid oxidase: Daao2, 126558461.
  D-Arginine => 5-Guanidino-2-oxopentanoate. D-Arginine + H2O + Oxygen <=> 5-Guanidino-2-oxopentanoate + Ammonia + Hydrogen peroxide (R02923, EC 1.4.3.3). Catalysed by D-amino-acid oxidase: Daao2, 126558461.
  D-Aspartate => Oxaloacetate. D-Aspartate + H2O + Oxygen <=> Oxaloacetate + Ammonia + Hydrogen peroxide (R00359, EC 1.4.3.1). Catalysed by D-aspartate oxidase: Daao1 (126562565).
  D-Glutamine => D-Glutamate. D-Glutamine + H2O <=> D-Glutamate + Ammonia (R01579, EC 3.5.1.2). Catalysed by glutaminase: GLS (126557444).
  D-Proline => 1-Pyrroline-2-carboxylate. D-Proline + Oxygen <=> 1-Pyrroline-2-carboxylate + Hydrogen peroxide (R02894, EC 1.4.3.3). Catalysed by D-amino-acid oxidase: Daao2, 126558461.
